TRNA-queuosine biosynthesis in Sagittula marina

Class: tRNA modification. Proteins placed by automatic annotation (unreviewed entries).

Member: preQ1 synthase (EC 1.7.1.13). Genes: queF (GGQ68_003753, A0A7W6GTD5)
  7-aminomethyl-7-carbaguanine + 2 NADP(+) = 7-cyano-7-carbaguanine + 2 NADPH + 3 H(+) [RHEA:13409]
Member: tRNA-guanosine(34) preQ1 transglycosylase (EC 2.4.2.29). Genes: tgt (GGQ68_004537, A0A7W6DUT3)
  7-aminomethyl-7-carbaguanine + guanosine(34) in tRNA = 7-aminomethyl-7-carbaguanosine(34) in tRNA + guanine [RHEA:24104]
Member: S-adenosylmethionine:tRNA ribosyltransferase-isomerase (EC 2.4.99.17). Genes: queA (GGQ68_003085, A0A7W6DTQ6)
  7-aminomethyl-7-carbaguanosine(34) in tRNA + S-adenosyl-L-methionine = epoxyqueuosine(34) in tRNA + adenine + L-methionine + 2 H(+) [RHEA:32155]
Member: epoxyqueuosine reductase (EC 1.17.99.6). Genes: queG (GGQ68_003211, A0A7W6GTI9)
  epoxyqueuosine(34) in tRNA + AH2 = queuosine(34) in tRNA + A + H2O [RHEA:32159]
